Organism: Hydrococcus rivularis NIES-593. Proteins placed by automatic annotation (unreviewed entries).

Sub-pathway: S-adenosylmethioninamine from S-adenosyl-L-methionine
Step 1 of 1: adenosylmethionine decarboxylase (EC 4.1.1.50). Genes: speH (NIES593_08235, A0A1U7HKV2)
  S-adenosyl-L-methionine + H(+) = S-adenosyl 3-(methylsulfanyl)propylamine + CO2 [RHEA:15981]

Pathway: S-adenosylmethioninamine biosynthesis (amine and polyamine biosynthesis) in Hydrococcus rivularis NIES-593.
